A KEGG organism pathway
Organism: Streptomyces tubbatahanensis (Prokaryotes > Bacteria > Actinomycetota > Streptomyces)
Projected from a reference pathway through KEGG orthologs, so not all of it need apply to this organism.

Interactions and regulation (reference wiring, genes placed by orthology):
- Key: -> activation, -| inhibition, => induced expression, =| repressed expression, --- binding, -+- dissociation, ..> indirect effect, -/- lost interaction, ... state change.
- ptsP -> MMF93_25345 [ptsH]/MMF93_32105 [ptsH] (phosphorylation)
- MMF93_25345 [ptsH]/MMF93_32105 [ptsH] -> MMF93_04215 [crr]; MMF93_12445 [nagE]/MMF93_12450 [nagE]; the complex of malX + MMF93_04215 [crr]; MMF93_14910 [scrA]; the complex of MMF93_29895 [ulaA] + MMF93_29890 [ulaC]; MMF93_13235 [manP] (phosphorylation)
- MMF93_04215 [crr] is linked to D-Glucose 6-phosphate (relation type not given)
- MMF93_12445 [nagE]/MMF93_12450 [nagE] is linked to N-Acetyl-D-glucosamine 6-phosphate (relation type not given)
- The complex of malX + MMF93_04215 [crr] is linked to Maltose 6'-phosphate/D-Glucose 6-phosphate (relation type not given)
- MMF93_14910 [scrA] is linked to Sucrose 6-phosphate (relation type not given)
- MMF93_04215 [crr] is linked to Arbutin 6-phosphate/Salicin 6-phosphate/6-Phospho-beta-D-glucosyl-(1,4)-D-glucose (relation type not given)
- MMF93_04215 [crr] is linked to N-Acetylmuramic acid 6-phosphate (relation type not given)
- MMF93_04215 [crr] is linked to alpha,alpha'-Trehalose 6-phosphate (relation type not given)
- MMF93_13235 [manP] -> D-Mannose 6-phosphate (phosphorylation)
- The complex of MMF93_29895 [ulaA] + MMF93_29890 [ulaC] is linked to L-Ascorbate 6-phosphate (relation type not given)
- MMF93_25345 [ptsH]/MMF93_32105 [ptsH] -> MMF93_01990 [fruA] (phosphorylation)
- D-Glucose is linked to MMF93_04215 [crr] (relation type not given)
- pfkB is linked to beta-D-Fructose 1,6-bisphosphate (relation type not given)
- N-Acetyl-D-glucosamine is linked to MMF93_12445 [nagE]/MMF93_12450 [nagE] (relation type not given)
- Maltose/D-Glucose is linked to the complex of malX + MMF93_04215 [crr] (relation type not given)
- Sucrose is linked to MMF93_14910 [scrA] (relation type not given)
- Arbutin/Salicin/Cellobiose is linked to MMF93_04215 [crr] (relation type not given)
- alpha,alpha-Trehalose is linked to MMF93_04215 [crr] (relation type not given)
- N-Acetylmuramate is linked to MMF93_04215 [crr] (relation type not given)
- D-Mannose -> MMF93_13235 [manP] (phosphorylation)
- Ascorbate is linked to the complex of MMF93_29895 [ulaA] + MMF93_29890 [ulaC] (relation type not given)

Genes:
- ptsP (MMF93_04220): phosphoenolpyruvate--protein phosphotransferase [K08483; EC 2.7.3.9]
- MMF93_25345: HPr family phosphocarrier protein [K02784]
- MMF93_32105: HPr family phosphocarrier protein [K02784]
- MMF93_04215: PTS glucose transporter subunit IIA [K02777; EC 2.7.1.-]
- MMF93_12445: PTS transporter subunit EIIC [K02804; EC 2.7.1.193]
- MMF93_12450: PTS transporter subunit EIIC [K02804; EC 2.7.1.193]
- malX (MMF93_17445): maltose/glucose-specific PTS transporter subunit IIBC [K02791; EC 2.7.1.199, 2.7.1.208]
- MMF93_14910: PTS transporter subunit EIIC [K02810; EC 2.7.1.211]
- MMF93_13235: fructose-specific PTS transporter subunit EIIC [K25814; EC 2.7.1.191]
- MMF93_29890: PTS sugar transporter subunit IIA [K02821; EC 2.7.1.194]
- MMF93_29895: PTS ascorbate transporter subunit IIC [K03475]
- MMF93_01990: fructose-specific PTS transporter subunit EIIC [K02770; EC 2.7.1.202]
- pfkB (MMF93_01985): 1-phosphofructokinase [K00882; EC 2.7.1.56]

Name of this pathway: Phosphotransferase system (PTS) - Streptomyces tubbatahanensis
KEGG pathway stub02060
Class: Environmental Information Processing > Membrane transport
